L-cysteine biosynthesis in Tersicoccus phoenicis

Class: Amino-acid biosynthesis. Proteins placed by automatic annotation (unreviewed entries).

Sub-pathway: L-cysteine from L-homocysteine and L-serine
Step 1 of 2: cystathionine beta-synthase (EC 4.2.1.22). Genes: BKD30_12265 (A0A1R1L7Y3)
  L-homocysteine + L-serine = L,L-cystathionine + H2O [RHEA:10112]
